A KEGG organism pathway
Organism: Pseudomonas denitrificans (nom. rej.) (Prokaryotes > Bacteria > other Gammaproteobacteria > Halopseudomonas)
The steps and any description are KEGG's general ones. This genome's genes are matched to them by orthology.

Interactions and regulation (reference wiring, genes placed by orthology)
  ptsP activates F1C79_30155 [fruA] by phosphorylation.
  pfkB is linked to beta-D-Fructose 1,6-bisphosphate (relation type not given).
  N-Acetyl-D-glucosamine is linked to F1C79_16960 [nagE] (relation type not given).
  F1C79_16960 [nagE] is linked to N-Acetyl-D-glucosamine 6-phosphate (relation type not given).
  ptsP activates F1C79_30560 [ptsO] by phosphorylation.
  F1C79_30560 [ptsO] activates ptsN by phosphorylation.
  Nitrogen is linked to ptsN (relation type not given).

Genes
  F1C79_16960: PTS N-acetyl-D-glucosamine transporter [K02804; EC 2.7.1.193]
  ptsP (F1C79_16955): phosphoenolpyruvate--protein phosphotransferase [K23993; EC 2.7.3.9, 2.7.1.202]
  F1C79_30155: PTS fructose-like transporter subunit IIB [K02770; EC 2.7.1.202]
  pfkB (F1C79_30150): 1-phosphofructokinase [K00882; EC 2.7.1.56]
  ptsP (F1C79_22665): phosphoenolpyruvate--protein phosphotransferase [K08484; EC 2.7.3.9]
  F1C79_30560: HPr family phosphocarrier protein [K08485]
  ptsN (F1C79_30570): PTS IIA-like nitrogen regulatory protein PtsN [K02806; EC 2.7.1.-]

The pathway described above: Phosphotransferase system (PTS) - Pseudomonas denitrificans (nom. rej.)
KEGG pathway pden02060
Class: Environmental Information Processing > Membrane transport
